# Valine, leucine and isoleucine biosynthesis - Pectobacterium wasabiae
KEGG pathway pws00290
Organism: Pectobacterium wasabiae (Prokaryotes > Bacteria > Enterobacteria > Pectobacterium)
The steps and any description are KEGG's general ones. This genome's genes are matched to them by orthology.
Class: Metabolism > Amino acid metabolism

Valine/isoleucine biosynthesis, pyruvate => valine / 2-oxobutanoate => isoleucine (module M00019, complete in this genome)
1. Pyruvate => (S)-2-Acetolactate. (S)-2-Acetolactate + CO2 <=> 2 Pyruvate (R00226, EC 2.2.1.6). Catalysed by acetolactate synthase I/II/III large subunit: A7983_11685, A7983_06250, A7983_03985, A7983_04080; acetolactate synthase I/III small subunit: A7983_03980, A7983_04085; acetolactate synthase II small subunit: ilvM (A7983_06245).
2. (S)-2-Acetolactate <=> 3-Hydroxy-3-methyl-2-oxobutanoic acid (R05071, EC 1.1.1.86). Catalysed by ketol-acid reductoisomerase: A7983_06210.
3. 3-Hydroxy-3-methyl-2-oxobutanoic acid <=> (R)-2,3-Dihydroxy-3-methylbutanoate. (R)-2,3-Dihydroxy-3-methylbutanoate + NADP+ <=> 3-Hydroxy-3-methyl-2-oxobutanoic acid + NADPH + H+ (R04440, EC 1.1.1.86). Catalysed by ketol-acid reductoisomerase: A7983_06210.
  Alternative to steps 2-3: (S)-2-Acetolactate => (R)-2,3-Dihydroxy-3-methylbutanoate. (R)-2,3-Dihydroxy-3-methylbutanoate + NADP+ <=> (S)-2-Acetolactate + NADPH + H+ (R04439, EC 1.1.1.86). Catalysed by ketol-acid reductoisomerase: A7983_06210.
4. (R)-2,3-Dihydroxy-3-methylbutanoate => 3-Methyl-2-oxobutanoic acid. (R)-2,3-Dihydroxy-3-methylbutanoate <=> 3-Methyl-2-oxobutanoic acid + H2O (R04441, EC 4.2.1.9). Catalysed by dihydroxy-acid dehydratase: A7983_06235.
5. 3-Methyl-2-oxobutanoic acid => L-Valine. L-Valine + 2-Oxoglutarate <=> 3-Methyl-2-oxobutanoic acid + L-Glutamate (R01214, EC 2.6.1.42). Catalysed by branched-chain amino acid aminotransferase: A7983_06240, A7983_00595.
6. New starting compound: 2-Oxobutanoate => (S)-2-Aceto-2-hydroxybutanoate. Pyruvate + 2-Oxobutanoate <=> (S)-2-Aceto-2-hydroxybutanoate + CO2 (R08648, EC 2.2.1.6). Catalysed by acetolactate synthase I/II/III large subunit: A7983_11685, A7983_06250, A7983_03985, A7983_04080; acetolactate synthase I/III small subunit: A7983_03980, A7983_04085; acetolactate synthase II small subunit: ilvM.
7. (S)-2-Aceto-2-hydroxybutanoate <=> (R)-3-Hydroxy-3-methyl-2-oxopentanoate (R05069, EC 1.1.1.86). Catalysed by ketol-acid reductoisomerase: A7983_06210.
8. (R)-3-Hydroxy-3-methyl-2-oxopentanoate <=> (R)-2,3-Dihydroxy-3-methylpentanoate. (R)-2,3-Dihydroxy-3-methylpentanoate + NADP+ <=> (R)-3-Hydroxy-3-methyl-2-oxopentanoate + NADPH + H+ (R05068, EC 1.1.1.86). Catalysed by ketol-acid reductoisomerase: A7983_06210.
9. (R)-2,3-Dihydroxy-3-methylpentanoate => (S)-3-Methyl-2-oxopentanoic acid. (R)-2,3-Dihydroxy-3-methylpentanoate <=> (S)-3-Methyl-2-oxopentanoic acid + H2O (R05070, EC 4.2.1.9). Catalysed by dihydroxy-acid dehydratase: A7983_06235.
10. (S)-3-Methyl-2-oxopentanoic acid => L-Isoleucine. L-Isoleucine + 2-Oxoglutarate <=> (S)-3-Methyl-2-oxopentanoic acid + L-Glutamate (R02199, EC 2.6.1.42). Catalysed by branched-chain amino acid aminotransferase: A7983_06240, A7983_00595.

Leucine biosynthesis, 2-oxoisovalerate => 2-oxoisocaproate (module M00432, complete in this genome)
1. 3-Methyl-2-oxobutanoic acid + Acetyl-CoA => alpha-Isopropylmalate. alpha-Isopropylmalate + CoA <=> Acetyl-CoA + 3-Methyl-2-oxobutanoic acid + H2O (R01213, EC 2.3.3.13). Catalysed by 2-isopropylmalate synthase: A7983_03995.
2. alpha-Isopropylmalate <=> (2R,3S)-3-Isopropylmalate. alpha-Isopropylmalate <=> 2-Isopropylmaleate + H2O (R03968, EC 4.2.1.33). Catalysed by 3-isopropylmalate/(R)-2-methylmalate dehydratase large subunit: A7983_01795, A7983_04005; 3-isopropylmalate/(R)-2-methylmalate dehydratase small subunit: A7983_01790, A7983_04010. Then: (2R,3S)-3-Isopropylmalate <=> 2-Isopropylmaleate + H2O (R04001, EC 4.2.1.33). Catalysed by 3-isopropylmalate/(R)-2-methylmalate dehydratase large subunit: A7983_01795, A7983_04005; 3-isopropylmalate/(R)-2-methylmalate dehydratase small subunit: A7983_01790, A7983_04010.
3. (2R,3S)-3-Isopropylmalate => 4-Methyl-2-oxopentanoate. (2R,3S)-3-Isopropylmalate + NAD+ <=> (2S)-2-Isopropyl-3-oxosuccinate + NADH + H+ (R04426, EC 1.1.1.85). Catalysed by 3-isopropylmalate dehydrogenase: A7983_04000. Then: 4-Methyl-2-oxopentanoate + CO2 <=> (2S)-2-Isopropyl-3-oxosuccinate (R01652). Non-enzymatic.

Isoleucine biosynthesis, pyruvate => 2-oxobutanoate (module M00535, partly present)
1. Pyruvate => (R)-2-Methylmalate. Reaction R07399. No gene is listed for this step.
2. (R)-2-Methylmalate => 2-Methylmaleate. (R)-2-Methylmalate <=> 2-Methylmaleate + H2O (R03896, EC 4.2.1.35). Catalysed by 3-isopropylmalate/(R)-2-methylmalate dehydratase large subunit: A7983_01795, A7983_04005; 3-isopropylmalate/(R)-2-methylmalate dehydratase small subunit: A7983_01790, A7983_04010.
3. 2-Methylmaleate => D-erythro-3-Methylmalate. 2-Methylmaleate + H2O <=> D-erythro-3-Methylmalate (R03898, EC 4.2.1.35). Catalysed by 3-isopropylmalate/(R)-2-methylmalate dehydratase large subunit: A7983_01795, A7983_04005; 3-isopropylmalate/(R)-2-methylmalate dehydratase small subunit: A7983_01790, A7983_04010.
4. D-erythro-3-Methylmalate => 2-Oxobutanoate. 2-Oxobutanoate + CO2 + NADH + H+ <=> D-erythro-3-Methylmalate + NAD+ (R00994, EC 1.1.1.85). Catalysed by 3-isopropylmalate dehydrogenase: A7983_04000.

Further reactions
  L-Threonine => 2-Oxobutanoate. L-Threonine <=> 2-Oxobutanoate + Ammonia (R00996, EC 4.3.1.19). Catalysed by threonine dehydratase: A7983_22305, A7983_06230.
  3-Methyl-2-oxobutanoic acid <=> L-Valine. L-Valine + Pyruvate <=> 3-Methyl-2-oxobutanoic acid + L-Alanine (R01215, EC 2.6.1.66). Catalysed by valine--pyruvate aminotransferase: A7983_07125; alanine-synthesizing transaminase: A7983_00905.
  L-Leucine <=> 4-Methyl-2-oxopentanoate. L-Leucine + 2-Oxoglutarate <=> 4-Methyl-2-oxopentanoate + L-Glutamate (R01090, EC 2.6.1.42). Catalysed by branched-chain amino acid aminotransferase: A7983_06240, A7983_00595.

Compounds on the reference map, across all species
Pyruvate; Acetyl-CoA; 2-Oxobutanoate; L-Leucine; 3-Methyl-2-oxobutanoic acid; L-Valine; L-Threonine; 4-Methyl-2-oxopentanoate; L-Isoleucine; (S)-3-Methyl-2-oxopentanoic acid; 2-Methylmaleate; alpha-Isopropylmalate; (R)-2-Methylmalate; 2-Isopropylmaleate; 3-Hydroxy-3-methyl-2-oxobutanoic acid; (2S)-2-Isopropyl-3-oxosuccinate; (R)-2,3-Dihydroxy-3-methylbutanoate; (2R,3S)-3-Isopropylmalate; (S)-2-Aceto-2-hydroxybutanoate; (R)-2,3-Dihydroxy-3-methylpentanoate; (S)-2-Acetolactate; D-erythro-3-Methylmalate; (R)-3-Hydroxy-3-methyl-2-oxopentanoate

Modules complete in this genome
  Valine/isoleucine biosynthesis, pyruvate => valine / 2-oxobutanoate => isoleucine (M00019)
  Isoleucine biosynthesis, threonine => 2-oxobutanoate => isoleucine (M00570)
  Leucine biosynthesis, 2-oxoisovalerate => 2-oxoisocaproate (M00432)

Related pathways
  Glycine, serine and threonine metabolism; Valine, leucine and isoleucine degradation; Pyruvate metabolism
